IMP biosynthesis via de novo pathway in Periophthalmus magnuspinnatus

Class: Purine metabolism. Proteins placed by automatic annotation (unreviewed entries).

Sub-pathway: 5-amino-1-(5-phospho-D-ribosyl)imidazole from N(2)-formyl-N(1)-(5-phospho-D-ribosyl)glycinamide
Step 2 of 2: phosphoribosylformylglycinamidine cyclo-ligase (EC 6.3.3.1); phosphoribosylamine--glycine ligase (EC 6.3.4.13); phosphoribosylglycinamide formyltransferase 1 (EC 2.1.2.2). Genes: ENSPMGG00000023629.1 (A0A3B4BKT5)
  2-formamido-N(1)-(5-O-phospho-beta-D-ribosyl)acetamidine + ATP = 5-amino-1-(5-phospho-beta-D-ribosyl)imidazole + ADP + phosphate + H(+) [RHEA:23032]
  5-phospho-beta-D-ribosylamine + glycine + ATP = N(1)-(5-phospho-beta-D-ribosyl)glycinamide + ADP + phosphate + H(+) [RHEA:17453]
  N(1)-(5-phospho-beta-D-ribosyl)glycinamide + (6R)-10-formyltetrahydrofolate = N(2)-formyl-N(1)-(5-phospho-beta-D-ribosyl)glycinamide + (6S)-5,6,7,8-tetrahydrofolate + H(+) [RHEA:15053]

Sub-pathway: 5-amino-1-(5-phospho-D-ribosyl)imidazole-4-carboxamide from 5-amino-1-(5-phospho-D-ribosyl)imidazole-4-carboxylate
Step 2 of 2: adenylosuccinate lyase (EC 4.3.2.2). Genes: ENSPMGG00000011849.1 (A0A3B4ACN1)
  (2S)-2-[5-amino-1-(5-phospho-beta-D-ribosyl)imidazole-4-carboxamido]succinate = 5-amino-1-(5-phospho-beta-D-ribosyl)imidazole-4-carboxamide + fumarate [RHEA:23920]
  N(6)-(1,2-dicarboxyethyl)-AMP = fumarate + AMP [RHEA:16853]

Sub-pathway: IMP from 5-formamido-1-(5-phospho-D-ribosyl)imidazole-4-carboxamide
Step 1 of 1: IMP cyclohydrolase (EC 3.5.4.10); phosphoribosylaminoimidazolecarboxamide formyltransferase (EC 2.1.2.3). Genes: ENSPMGG00000001911.1 (A0A3B3ZC38)
  IMP + H2O = 5-formamido-1-(5-phospho-D-ribosyl)imidazole-4-carboxamide [RHEA:18445]
  (6R)-10-formyltetrahydrofolate + 5-amino-1-(5-phospho-beta-D-ribosyl)imidazole-4-carboxamide = 5-formamido-1-(5-phospho-D-ribosyl)imidazole-4-carboxamide + (6S)-5,6,7,8-tetrahydrofolate [RHEA:22192]
  10-formyldihydrofolate + 5-amino-1-(5-phospho-beta-D-ribosyl)imidazole-4-carboxamide = 5-formamido-1-(5-phospho-D-ribosyl)imidazole-4-carboxamide + 7,8-dihydrofolate [RHEA:59144]

Sub-pathway: N(1)-(5-phospho-D-ribosyl)glycinamide from 5-phospho-alpha-D-ribose 1-diphosphate
Step 1 of 2: amidophosphoribosyltransferase (EC 2.4.2.14). Genes: ENSPMGG00000010784.1 (A0A3B4A999)
  5-phospho-beta-D-ribosylamine + L-glutamate + diphosphate = 5-phospho-alpha-D-ribose 1-diphosphate + L-glutamine + H2O [RHEA:14905]

Not placed at a step:
Other members. Genes: ENSPMGG00000010780.1 (A0A3B4A994), ENSPMGG00000019371.1 (A0A3B4B5Y2)
